# Phenylalanine metabolism - Streptomyces davaonensis
KEGG pathway sdv00360
Organism: Streptomyces davaonensis (Prokaryotes > Bacteria > Actinomycetota > Streptomyces)
Projected from a reference pathway through KEGG orthologs, so not all of it need apply to this organism.
Class: Metabolism > Amino acid metabolism

[Trans-cinnamate degradation, trans-cinnamate => acetyl-CoA (module M00545, partly present)]
Step 1: trans-Cinnamate => cis-3-(3-Carboxyethenyl)-3,5-cyclohexadiene-1,2-diol. trans-Cinnamate + Oxygen + NADH + H+ <=> cis-3-(3-Carboxyethenyl)-3,5-cyclohexadiene-1,2-diol + NAD+ (R06783, EC 1.14.12.19). Catalysed by 3-phenylpropionate/trans-cinnamate dioxygenase ferredoxin reductase component: BN159_5856, fprE (BN159_6333); 3-phenylpropionate/trans-cinnamate dioxygenase ferredoxin component: BN159_6567, nirD (BN159_7394).
Step 2: cis-3-(3-Carboxyethenyl)-3,5-cyclohexadiene-1,2-diol => trans-2,3-Dihydroxycinnamate. Reaction R06785. No gene is listed for this step.
Step 3: From the substrate of step 1: trans-Cinnamate => trans-3-Hydroxycinnamate. Reaction R06781. No gene is listed for this step.
Step 4: trans-3-Hydroxycinnamate => trans-2,3-Dihydroxycinnamate. trans-3-Hydroxycinnamate + Oxygen + NADH + H+ <=> trans-2,3-Dihydroxycinnamate + H2O + NAD+ (R06787, EC 1.14.13.127). Catalysed by 3-(3-hydroxy-phenyl)propionate hydroxylase: BN159_2675, BN159_1743, BN159_1386, BN159_8213.
Step 5: trans-2,3-Dihydroxycinnamate => 2-Hydroxy-6-ketononatrienedioate. Reaction R06788. No gene is listed for this step.
Step 6: 2-Hydroxy-6-ketononatrienedioate => 2-Hydroxy-2,4-pentadienoate. 2-Hydroxy-6-ketononatrienedioate + H2O <=> 2-Hydroxy-2,4-pentadienoate + Fumarate (R06789, EC 3.7.1.14). Catalysed by 2-hydroxy-6-oxonona-2,4-dienedioate hydrolase: mhpC (BN159_1384).
Step 7: 2-Hydroxy-2,4-pentadienoate => 4-Hydroxy-2-oxopentanoate. 2-Hydroxy-2,4-pentadienoate + H2O <=> 4-Hydroxy-2-oxopentanoate (R02601, EC 4.2.1.80). Catalysed by 2-keto-4-pentenoate hydratase: mhpD (BN159_1390).
Step 8: 4-Hydroxy-2-oxopentanoate => Acetaldehyde. Acetaldehyde + Pyruvate <=> 4-Hydroxy-2-oxopentanoate (R00750, EC 4.1.3.39). Catalysed by 4-hydroxy 2-oxovalerate aldolase: BN159_1388, BN159_4098.
Step 9: Acetaldehyde <=> Acetyl-CoA. Acetaldehyde + CoA + NAD+ <=> Acetyl-CoA + NADH + H+ (R00228, EC 1.2.1.10). Catalysed by acetaldehyde dehydrogenase: BN159_1389.

[Phenylacetate degradation, phenylaxetate => acetyl-CoA/succinyl-CoA (module M00878, partly present)]
Step 1: Phenylacetic acid => Phenylacetyl-CoA. ATP + Phenylacetic acid + CoA <=> AMP + Diphosphate + Phenylacetyl-CoA (R02539, EC 6.2.1.30). Catalysed by phenylacetate-CoA ligase: paaK (BN159_7589).
Step 2: Phenylacetyl-CoA => 2-(1,2-Epoxy-1,2-dihydrophenyl)acetyl-CoA. Phenylacetyl-CoA + Oxygen + NADPH + H+ <=> 2-(1,2-Epoxy-1,2-dihydrophenyl)acetyl-CoA + H2O + NADP+ (R09838, EC 1.14.13.149). Catalysed by ring-1,2-phenylacetyl-CoA epoxidase subunit PaaA: paaA (BN159_7591); ring-1,2-phenylacetyl-CoA epoxidase subunit PaaB: BN159_7592; ring-1,2-phenylacetyl-CoA epoxidase subunit PaaC: BN159_7593; ring-1,2-phenylacetyl-CoA epoxidase subunit PaaD: paaD (BN159_7594); ring-1,2-phenylacetyl-CoA epoxidase subunit PaaE: BN159_7595.
Step 3: 2-(1,2-Epoxy-1,2-dihydrophenyl)acetyl-CoA <=> 2-Oxepin-2(3H)-ylideneacetyl-CoA (R09837, EC 5.3.3.18). Catalysed by 2-(1,2-epoxy-1,2-dihydrophenyl)acetyl-CoA isomerase: BN159_3266, echA11 (BN159_4987).
Step 4: 2-Oxepin-2(3H)-ylideneacetyl-CoA => 3-Oxo-5,6-dehydrosuberyl-CoA semialdehyde. Reaction R09836. No gene is listed for this step.
Step 5: 3-Oxo-5,6-dehydrosuberyl-CoA semialdehyde => 3-Oxo-5,6-dehydrosuberyl-CoA. Reaction R09820. No gene is listed for this step.
Step 6: 3-Oxo-5,6-dehydrosuberyl-CoA => 5-Carboxy-2-pentenoyl-CoA. 3-Oxo-5,6-dehydrosuberyl-CoA + CoA <=> 5-Carboxy-2-pentenoyl-CoA + Acetyl-CoA (R09839, EC 2.3.1.223). Catalysed by 2-(1,2-epoxy-1,2-dihydrophenyl)acetyl-CoA isomerase: BN159_3266, echA11.
Step 7: 5-Carboxy-2-pentenoyl-CoA => (3S)-3-Hydroxyadipyl-CoA. 5-Carboxy-2-pentenoyl-CoA + H2O <=> (3S)-3-Hydroxyadipyl-CoA (R06942, EC 4.2.1.17). Catalysed by enoyl-CoA hydratase: BN159_1500, BN159_4951, echA13 (BN159_6438), echA19 (BN159_8180).
Step 8: (3S)-3-Hydroxyadipyl-CoA => 3-Oxoadipyl-CoA. (3S)-3-Hydroxyadipyl-CoA + NAD+ <=> 3-Oxoadipyl-CoA + NADH + H+ (R06941, EC 1.1.1.157). Catalysed by 3-hydroxybutyryl-CoA dehydrogenase: fadB2 (BN159_0719), hbd (BN159_3030), BN159_1950, paaH (BN159_4411), fadB2 (BN159_6992).
Step 9: 3-Oxoadipyl-CoA => Succinyl-CoA. Reaction R00829. No gene is listed for this step.

[Further reactions]
  2-Hydroxy-6-oxonona-2,4-diene-1,9-dioate => Succinate + 2-Hydroxy-2,4-pentadienoate. 2-Hydroxy-2,4-pentadienoate + Succinate <=> 2-Hydroxy-6-oxonona-2,4-diene-1,9-dioate + H2O (R02603, EC 3.7.1.14). Catalysed by 2-hydroxy-6-oxonona-2,4-dienedioate hydrolase: mhpC.
  3-(3-Hydroxyphenyl)propanoic acid => 3-(2,3-Dihydroxyphenyl)propanoate. 3-(3-Hydroxyphenyl)propanoic acid + Oxygen + NADH + H+ <=> 3-(2,3-Dihydroxyphenyl)propanoate + H2O + NAD+ (R06786, EC 1.14.13.127). Catalysed by 3-(3-hydroxy-phenyl)propionate hydroxylase: BN159_2675, BN159_1743, BN159_1386, BN159_8213.
  Phenylpropanoate => cis-3-(Carboxy-ethyl)-3,5-cyclo-hexadiene-1,2-diol. Phenylpropanoate + Oxygen + NADH + H+ <=> cis-3-(Carboxy-ethyl)-3,5-cyclo-hexadiene-1,2-diol + NAD+ (R06782, EC 1.14.12.19). Catalysed by 3-phenylpropionate/trans-cinnamate dioxygenase ferredoxin reductase component: BN159_5856, fprE; 3-phenylpropionate/trans-cinnamate dioxygenase ferredoxin component: BN159_6567, nirD.
  Phenylacetyl-CoA => Phenylacetic acid. Phenylacetyl-CoA + H2O <=> Phenylacetic acid + CoA (R09840, EC 3.1.2.-). Catalysed by acyl-CoA thioesterase: BN159_7590.
  Phenylpyruvate <=> L-Phenylalanine. L-Phenylalanine + 2-Oxoglutarate <=> Phenylpyruvate + L-Glutamate (R00694, EC 2.6.1.1, 2.6.1.9). Catalysed by aspartate aminotransferase: BN159_5869, aspC3 (BN159_3747); histidinol-phosphate aminotransferase: pat (BN159_4582), hisC (BN159_6390), BN159_6660.
  Phenylpyruvate => 2-Hydroxyphenylacetate. Phenylpyruvate + Oxygen <=> 2-Hydroxyphenylacetate + CO2 (R01372, EC 1.13.11.27). Catalysed by 4-hydroxyphenylpyruvate dioxygenase: BN159_1814, hpd (BN159_5362).
  2-Phenylacetamide => Phenylacetic acid. 2-Phenylacetamide + H2O <=> Phenylacetic acid + Ammonia (R02540, EC 3.5.1.4). Catalysed by amidase: amiA2 (BN159_1325), BN159_1462.
  L-Phenylalanine => 2-Phenylacetamide. L-Phenylalanine + Oxygen <=> 2-Phenylacetamide + CO2 (R00698, EC 1.11.1.21). Catalysed by catalase-peroxidase: katG (BN159_1568).
  Phenethylamine <=> Phenylacetaldehyde. Phenethylamine + Oxygen + H2O <=> Phenylacetaldehyde + Ammonia + Hydrogen peroxide (R02613, EC 1.4.3.21). Catalysed by primary-amine oxidase: BN159_2258.
  Phenylethyl alcohol <=> Phenylacetaldehyde. Phenylethyl alcohol + NAD+ <=> Phenylacetaldehyde + NADH + H+ (R02611, EC 1.1.1.90). Catalysed by aryl-alcohol dehydrogenase: xylB1 (BN159_1092).
